Chondroitin / heparan sulfate biosynthesis in Felis catus
Subsystem of 9685 (GEMsforTrophicLevels), a genome-scale metabolic model of Felis catus. It holds 45 reactions and 41 genes.

- [protein]-L-serine + UDP-xylose → H+ + UDP + Xyl-L-Ser-[protein] in the endoplasmic reticulum. HMR_7200 (EC 2.4.2.26), encoded by ENSFCAG00000000748 or ENSFCAG00000012330.
- UDP-galactose + Xyl-L-Ser-[protein] → Gal-Xyl-L-Ser-[protein] + H+ + UDP in the Golgi apparatus. HMR_7202 (EC 2.4.1.133), encoded by ENSFCAG00000024195.
- Gal-Xyl-L-Ser-[protein] + UDP-galactose → Gal2-Xyl-L-Ser-[protein] + H+ + UDP in the Golgi apparatus. HMR_7203 (EC 2.4.1.134), encoded by ENSFCAG00000045789.
- Gal2-Xyl-L-Ser-[protein] + UDP-glucuronate → 3-beta-D-glucuronosyl-3-beta-D-galactosyl-4-beta-D-galactosyl-O-beta-D-xylosylprotein + H+ + UDP in the Golgi apparatus. HMR_7205 (EC 2.4.1.135), encoded by ENSFCAG00000008864 or ENSFCAG00000013741 or ENSFCAG00000024951.
- 3-beta-D-glucuronosyl-3-beta-D-galactosyl-4-beta-D-galactosyl-O-beta-D-xylosylprotein + UDP-N-acetyl-D-galactosamine → chondroitin sulfate precursor (GalNAc-GlcA-(Gal)2-Xyl-L-Ser (protein)) + H+ + UDP in the Golgi apparatus. HMR_7206 (EC 2.4.1.174), encoded by ENSFCAG00000013402 or ENSFCAG00000013971.
- chondroitin sulfate precursor (GalNAc-GlcA-(Gal)2-Xyl-L-Ser (protein)) + 2 PAPS → chondroitin sulfate A (GalNAc4S-GlcA), B (IdoA2S-GalNAc4S), and E (GalNAc4,6diS-GlcA), precursor 1 + 2 H+ + 2 PAP in the Golgi apparatus. HMR_7491 (EC 2.8.2.5, 2.8.2.35), encoded by ENSFCAG00000012593 or ENSFCAG00000032669 or ENSFCAG00000034483.
- chondroitin sulfate A (GalNAc4S-GlcA), B (IdoA2S-GalNAc4S), and E (GalNAc4,6diS-GlcA), precursor 1 + 2 PAPS → chondroitin sulfate E (GalNAc4,6diS-GlcA), precursor 2 + 2 H+ + 2 PAP in the Golgi apparatus. HMR_7492 (EC 2.8.2.17), encoded by ENSFCAG00000025461.
- chondroitin sulfate E (GalNAc4,6diS-GlcA), precursor 2 + UDP-glucuronate → chondroitin sulfate E (GalNAc4,6diS-GlcA), precursor 3 + H+ + UDP in the Golgi apparatus. HMR_7493 (EC 2.4.1.175, 2.4.1.226), encoded by ENSFCAG00000013207 or ENSFCAG00000022129 or ENSFCAG00000037350 or ENSFCAG00000039550.
- chondroitin sulfate E (GalNAc4,6diS-GlcA), precursor 3 + UDP-N-acetylglucosamine → chondroitin sulfate E (GalNAc4,6diS-GlcA), precursor 4 + H+ + UDP in the Golgi apparatus. HMR_7494 (EC 2.4.1.226), encoded by ENSFCAG00000013402 or ENSFCAG00000013971 or ENSFCAG00000022129 or ENSFCAG00000037350 or ENSFCAG00000039550.
- chondroitin sulfate E (GalNAc4,6diS-GlcA), precursor 4 + PAPS → chondroitin sulfate E (GalNAc4,6diS-GlcA), precursor 5a + H+ + PAP in the Golgi apparatus. HMR_7551, encoded by ENSFCAG00000012593 or ENSFCAG00000032669 or ENSFCAG00000034483.
- chondroitin sulfate E (GalNAc4,6diS-GlcA), precursor 5a + PAPS → chondroitin sulfate E (GalNAc4,6diS-GlcA) proteoglycan + H+ + PAP in the Golgi apparatus. HMR_7553 (EC 2.8.2.17), encoded by ENSFCAG00000025461.
- chondroitin sulfate E (GalNAc4,6diS-GlcA), precursor 4 + PAPS → chondroitin sulfate E (GalNAc4,6diS-GlcA), precursor 5b + H+ + PAP in the Golgi apparatus. HMR_7552 (EC 2.8.2.17, 2.8.2.33), encoded by ENSFCAG00000010458 or ENSFCAG00000013053 or ENSFCAG00000025461.
- chondroitin sulfate E (GalNAc4,6diS-GlcA), precursor 5b + PAPS → chondroitin sulfate E (GalNAc4,6diS-GlcA) proteoglycan + H+ + PAP in the Golgi apparatus. HMR_7554, no gene assigned. PMID 10956661.
- chondroitin sulfate A (GalNAc4S-GlcA), B (IdoA2S-GalNAc4S), and E (GalNAc4,6diS-GlcA), precursor 1 + UDP-glucuronate → chondroitin sulfate A (GalNAc4S-GlcA) and B (IdoA2S-GalNAc4S), precursor 2 + H+ + UDP in the Golgi apparatus. HMR_7495 (EC 2.4.1.175, 2.4.1.226), encoded by ENSFCAG00000013207 or ENSFCAG00000022129 or ENSFCAG00000037350 or ENSFCAG00000039550.
- chondroitin sulfate A (GalNAc4S-GlcA) and B (IdoA2S-GalNAc4S), precursor 2 + UDP-N-acetylglucosamine → chondroitin sulfate A (GalNAc4S-GlcA) and B (IdoA2S-GalNAc4S), precursor 3 + H+ + UDP in the Golgi apparatus. HMR_7496 (EC 2.4.1.226), encoded by ENSFCAG00000013402 or ENSFCAG00000013971 or ENSFCAG00000022129 or ENSFCAG00000037350 or ENSFCAG00000039550.
- chondroitin sulfate A (GalNAc4S-GlcA) and B (IdoA2S-GalNAc4S), precursor 3 → chondroitin sulfate B (IdoA2S-GalNAc4S), precursor 4 in the Golgi apparatus. HMR_7497, no gene assigned.
- chondroitin sulfate B (IdoA2S-GalNAc4S), precursor 4 + PAPS → chondroitin sulfate B (IdoA2S-GalNAc4s), precursor 5 + H+ + PAP in the Golgi apparatus. HMR_7509 (EC 2.8.2.5, 2.8.2.35), encoded by ENSFCAG00000012593 or ENSFCAG00000032669 or ENSFCAG00000034483.
- chondroitin sulfate B (IdoA2S-GalNAc4s), precursor 5 + PAPS → chondroitin sulfate B - dermatan sulfate (IdoA2S-GalNAc4S) proteoglycan + H+ + PAP in the Golgi apparatus. HMR_7510 (EC 5.1.3.19, 2.8.2.-), encoded by ENSFCAG00000023402 or ENSFCAG00000023622.
- chondroitin sulfate A (GalNAc4S-GlcA) and B (IdoA2S-GalNAc4S), precursor 3 + PAPS → chondroitin sulfate A (GalNAc4S-GlcA) proteoglycan + H+ + PAP in the Golgi apparatus. HMR_7498, encoded by ENSFCAG00000012593 or ENSFCAG00000032669 or ENSFCAG00000034483.
- chondroitin sulfate precursor (GalNAc-GlcA-(Gal)2-Xyl-L-Ser (protein)) + 2 PAPS → chondroitin sulfate C (GalNAc6S-GlcA) and D (GlcNAc6S-GlcA2S), precursor 1 + 2 H+ + 2 PAP in the Golgi apparatus. HMR_7519 (EC 2.8.2.17, 2.8.2.33), encoded by ENSFCAG00000010458 or ENSFCAG00000013053 or ENSFCAG00000025461.
- chondroitin sulfate C (GalNAc6S-GlcA) and D (GlcNAc6S-GlcA2S), precursor 1 + 2 PAPS → chondroitin sulfate E (GalNAc4,6diS-GlcA), precursor 2 + 2 H+ + 2 PAP in the Golgi apparatus. HMR_7490, no gene assigned.
- chondroitin sulfate C (GalNAc6S-GlcA) and D (GlcNAc6S-GlcA2S), precursor 1 + UDP-glucuronate → chondroitin sulfate C (GalNAc6S-GlcA), precursor 2 + H+ + UDP in the Golgi apparatus. HMR_7520 (EC 2.4.1.175, 2.4.1.226), encoded by ENSFCAG00000013207 or ENSFCAG00000022129 or ENSFCAG00000037350 or ENSFCAG00000039550.
- chondroitin sulfate C (GalNAc6S-GlcA), precursor 2 + UDP-N-acetylglucosamine → chondroitin sulfate C (GalNAc6S-GlcA), precursor 3 + H+ + UDP in the Golgi apparatus. HMR_7521 (EC 2.4.1.226), encoded by ENSFCAG00000013402 or ENSFCAG00000013971 or ENSFCAG00000022129 or ENSFCAG00000037350 or ENSFCAG00000039550.
- chondroitin sulfate C (GalNAc6S-GlcA), precursor 3 + PAPS → chondroitin sulfate C (GalNAc6S-GlcA) proteoglycan + H+ + PAP in the Golgi apparatus. HMR_7522 (EC 2.8.2.17, 2.8.2.33), encoded by ENSFCAG00000010458 or ENSFCAG00000013053 or ENSFCAG00000025461.
- chondroitin sulfate C (GalNAc6S-GlcA) and D (GlcNAc6S-GlcA2S), precursor 1 + PAPS → chondroitin sulfate D (GlcNAc6S-GlcA2S) precursor 2 + H+ + PAP in the Golgi apparatus. HMR_7534 (EC 2.8.2.-), encoded by ENSFCAG00000023402.
- chondroitin sulfate D (GlcNAc6S-GlcA2S) precursor 2 + UDP-glucuronate → chondroitin sulfate D (GlcNAc6S-GlcA2S), precursor 3 + H+ + UDP in the Golgi apparatus. HMR_7535 (EC 2.4.1.175, 2.4.1.226), encoded by ENSFCAG00000013207 or ENSFCAG00000022129 or ENSFCAG00000037350 or ENSFCAG00000039550.
- chondroitin sulfate D (GlcNAc6S-GlcA2S), precursor 3 + UDP-N-acetylglucosamine → chondroitin sulfate D (GlcNAc6S-GlcA2S), precursor 4 + H+ + UDP in the Golgi apparatus. HMR_7536 (EC 2.4.1.226), encoded by ENSFCAG00000013402 or ENSFCAG00000013971 or ENSFCAG00000022129 or ENSFCAG00000037350 or ENSFCAG00000039550.
- chondroitin sulfate D (GlcNAc6S-GlcA2S), precursor 4 + PAPS → chondroitin sulfate D (GlcNAc6S-GlcA2S), precursor 5 + H+ + PAP in the Golgi apparatus. HMR_7537 (EC 2.8.2.17, 2.8.2.33), encoded by ENSFCAG00000010458 or ENSFCAG00000013053 or ENSFCAG00000025461.
- chondroitin sulfate D (GlcNAc6S-GlcA2S), precursor 5 + PAPS → chondroitin sulfate D (GlcNAc6S-GlcA2S) proteoglycan + H+ + PAP in the Golgi apparatus. HMR_7538 (EC 2.8.2.-), encoded by ENSFCAG00000023402.
- 3-beta-D-glucuronosyl-3-beta-D-galactosyl-4-beta-D-galactosyl-O-beta-D-xylosylprotein + UDP-N-acetylglucosamine → H+ + heparan sulfate, precursor 1 + UDP in the Golgi apparatus. HMR_7207 (EC 2.4.1.223), encoded by ENSFCAG00000022501 or ENSFCAG00000043941.
- heparan sulfate, precursor 1 + UDP-glucuronate → H+ + heparan sulfate, precursor 2 + UDP in the Golgi apparatus. HMR_7208 (EC 2.4.1.224, 2.4.1.225), encoded by ENSFCAG00000005619 and ENSFCAG00000042984.
- heparan sulfate, precursor 2 + UDP-N-acetylglucosamine → H+ + heparan sulfate, precursor 3 + UDP in the Golgi apparatus. HMR_7209 (EC 2.4.1.223, 2.4.1.224, 2.4.1.225), encoded by (ENSFCAG00000005619 and ENSFCAG00000042984) or ENSFCAG00000012799 or ENSFCAG00000022501.
- heparan sulfate, precursor 3 + UDP-glucuronate → H+ + heparan sulfate, precursor 4 + UDP in the Golgi apparatus. HMR_7210 (EC 2.4.1.224, 2.4.1.225), encoded by ENSFCAG00000005619 and ENSFCAG00000042984.
- heparan sulfate, precursor 4 + UDP-N-acetylglucosamine → H+ + heparan sulfate, precursor 5 + UDP in the Golgi apparatus. HMR_7211 (EC 2.4.1.223, 2.4.1.224, 2.4.1.225), encoded by (ENSFCAG00000005619 and ENSFCAG00000042984) or ENSFCAG00000012799 or ENSFCAG00000022501.
- heparan sulfate, precursor 5 + UDP-glucuronate → H+ + heparan sulfate, precursor 6 + UDP in the Golgi apparatus. HMR_7212 (EC 2.4.1.224, 2.4.1.225), encoded by ENSFCAG00000005619 and ENSFCAG00000042984.
- heparan sulfate, precursor 6 + UDP-N-acetylglucosamine → H+ + heparan sulfate, precursor 7 + UDP in the Golgi apparatus. HMR_7213 (EC 2.4.1.223, 2.4.1.224, 2.4.1.225), encoded by (ENSFCAG00000005619 and ENSFCAG00000042984) or ENSFCAG00000012799 or ENSFCAG00000022501.
- heparan sulfate, precursor 7 + UDP-glucuronate → H+ + heparan sulfate, precursor 8 + UDP in the Golgi apparatus. HMR_7214 (EC 2.4.1.224, 2.4.1.225), encoded by ENSFCAG00000005619 and ENSFCAG00000042984.
- heparan sulfate, precursor 8 + UDP-N-acetylglucosamine → H+ + heparan sulfate, precursor 9 + UDP in the Golgi apparatus. HMR_7215 (EC 2.4.1.223, 2.4.1.224, 2.4.1.225), encoded by (ENSFCAG00000005619 and ENSFCAG00000042984) or ENSFCAG00000012799 or ENSFCAG00000022501.
- 4 H2O + heparan sulfate, precursor 9 + 4 PAPS → 4 acetate + 4 H+ + heparan sulfate, precursor 10 + 4 PAP in the Golgi apparatus. HMR_7216 (EC 2.8.2.8), encoded by ENSFCAG00000002041 or ENSFCAG00000005097 or ENSFCAG00000010960 or ENSFCAG00000013922.
- heparan sulfate, precursor 10 → heparan sulfate, precursor 11 in the Golgi apparatus. HMR_7217 (EC 5.1.3.17), encoded by ENSFCAG00000010280.
- heparan sulfate, precursor 11 + 2 PAPS → 2 H+ + heparan sulfate, precursor 12 + 2 PAP in the Golgi apparatus. HMR_7218 (EC 2.8.2.-), encoded by ENSFCAG00000008006.
- heparan sulfate, precursor 12 + 3 PAPS → 3 H+ + heparan sulfate, precursor 13 + 3 PAP in the Golgi apparatus. HMR_7219 (EC 2.8.2.-), encoded by ENSFCAG00000003615 or ENSFCAG00000027133 or ENSFCAG00000042057.
- heparan sulfate, precursor 13 + PAPS → H+ + heparan sulfate, precursor 14 + PAP in the Golgi apparatus. HMR_7220 (EC 2.8.2.23), encoded by ENSFCAG00000000523 or ENSFCAG00000022747.
- heparan sulfate, precursor 14 + PAPS → H+ + heparan sulfate, precursor 15 + PAP in the Golgi apparatus. HMR_7221 (EC 2.8.2.23, 2.8.2.29), encoded by ENSFCAG00000000523 or ENSFCAG00000022747 or ENSFCAG00000040976.
- heparan sulfate, precursor 15 + PAPS → H+ + heparan sulfate proteoglycan + PAP in the Golgi apparatus. HMR_7222 (EC 2.8.2.23, 2.8.2.30), encoded by ENSFCAG00000000523 or ENSFCAG00000022747 or ENSFCAG00000038639 or ENSFCAG00000044418 or ENSFCAG00000046796.